Ergothioneine biosynthesis in Actinoplanes utahensis

Class: Amino-acid biosynthesis. Proteins placed by automatic annotation (unreviewed entries).

Member: glutamate--cysteine ligase (EC 6.3.2.2). Genes: egtA (MB27_25150, A0A0A6X4N0)
  L-cysteine + L-glutamate + ATP = gamma-L-glutamyl-L-cysteine + ADP + phosphate + H(+) [RHEA:13285]
Member: L-histidine N(alpha)-methyltransferase (EC 2.1.1.44). Genes: egtD (MB27_25135, A0A0A6UL62)
  L-histidine + 3 S-adenosyl-L-methionine = hercynine + 3 S-adenosyl-L-homocysteine + 3 H(+) [RHEA:38471]
Member: gamma-glutamyl hercynylcysteine S-oxide synthase (EC 1.14.99.50). Genes: egtB (MB27_25145, A0A0A6UHY3)
  gamma-L-glutamyl-L-cysteine + hercynine + O2 = gamma-L-glutamyl-hercynylcysteine S-oxide + H2O [RHEA:42672]
Member: gamma-glutamyl hercynylcysteine S-oxide hydrolase (EC 3.5.1.118). Genes: egtC (MB27_25140, A0A0A6UG73)
  gamma-L-glutamyl-hercynylcysteine S-oxide + H2O = S-(hercyn-2-yl)-L-cysteine S-oxide + L-glutamate [RHEA:42684]
